One subsystem of AGORA2 Atopobium minutum 10063974, a genome-scale metabolic model of Atopobium minutum 10063974, version 2.01: 9 reactions and 7 genes.

1. 2 dehydropantoate formaldehyde lyase 3 methyl 2 oxobutanoate forming
   2-Dehydropantoate ⇌ 3-methyl-2-oxobutanoate + formaldehyde  (cytosol)
   Genes: g.32451.CDS.101

2. acyl-carrier protein synthase, EC 2.7.8.7
   apoprotein + CoA → acyl carrier protein + H+ + adenosine 3,5-bismonophosphate(4-)  (cytosol)
   Genes: g.32451.CDS.1496 or g.32451.CDS.617

3. Pantothenate Kinase, EC 2.7.1.33
   ATP + (R)-Pantothenate → D-4-Phosphopantothenate + ADP + H+  (cytosol)
   Genes: 997872.3.323_9.peg

4. Phosphopantothenate-Cysteine Ligase, EC 6.3.2.-, 6.3.2.5
   D-4-Phosphopantothenate + ATP + L-cysteine → N-((R)-4-Phosphopantothenoyl)-L-cysteine + AMP + H+ + Diphosphate  (cytosol)
   Genes: 997872.3.peg.867

5. Phosphopantothenoylcysteine Decarboxylase, EC 4.1.1.36
   N-((R)-4-Phosphopantothenoyl)-L-cysteine + H+ → CO2 + Pantetheine 4-phosphate  (cytosol)
   Genes: 997872.3.867.peg

6. Phosphopantetheine Adenylyltransferase (Ec 2.7.7.3)
   ATP + H+ + Pantetheine 4-phosphate → Dephospho-CoA + Diphosphate  (cytosol)
   Genes: 997872.3.762_15.peg

7. Dephospho Coenzyme A Kinase, EC 2.7.1.24
   ATP + Dephospho-CoA → ADP + CoA + H+  (cytosol)

8. ATP:Pantothenate 4-Phosphotransferase, EC 2.7.1.33
   ATP + pantetheine ⇌ ADP + H+ + Pantetheine 4-phosphate  (cytosol)
   Genes: 997872.3.323_9.peg

9. (R)-4-Phosphopantothenate:L-Cysteine Ligase Ec:6.3.2.5
   D-4-Phosphopantothenate + CTP + L-cysteine → N-((R)-4-Phosphopantothenoyl)-L-cysteine + CMP + H+ + Diphosphate  (cytosol)
   Genes: 997872.3.867.peg

Genes: g.32451.CDS.101, g.32451.CDS.1496, g.32451.CDS.617, 997872.3.323_9.peg, 997872.3.867.peg, 997872.3.peg.867, 997872.3.762_15.peg

Subsystem: CoA synthesis